Cyphellophora europaea CBS 101466 (Cypeu1)
==========================================

Carbohydrate-active enzymes of this genome, by CAZy family (JGI protein ids).
Taxonomy ID: 1220924
Lineage: cellular organisms; Eukaryota; Opisthokonta; Fungi; Dikarya; Ascomycota; saccharomyceta; Pezizomycotina; leotiomyceta; Eurotiomycetes; Chaetothyriomycetidae; Chaetothyriales; Cyphellophoraceae; Cyphellophora; Cyphellophora europaea
PMID: 28348446
Glycoside Hydrolases (GH) in 193 proteins; GlycosylTransferases (GT) in 103 proteins; Polysaccharide Lyases (PL) in 1 proteins; Carbohydrate Esterases (CE) in 15 proteins; Auxiliary Activitys (AA) in 58 proteins; Carbohydrate-Binding Modules (CBM) in 22 proteins

GH1
  111883
  120962
  115075
GH2
  116225
  118719
  117231
  121501
  119419
  112324
  113219
  122012
GH3
  116082
  113588
  120023
  117670
  119094
  112068
  112430
  113223
  118871
  114166
  113531
  118447
  120750
GH5
  115383
  119670
  113113
  117511
  118915
  116789
  115409
  117635
GH10
  111888
  114493
  112890
GH11
  118873
  119020
GH12
  118053
  114635
GH13
  111090
  121321
  113615
  111724
  111969
  116665
  121323
  111447
  115340
  111332
GH13+CBM20
  118092
GH13+GH133
  116838
GH13+GT5
  114886
  121322
GH15
  121856
GH16
  116196
  118051
  116727
  121548
  113435
  121335
  121549
  116354
  120586
  118265
  118673
  113198
  120627
  114083
  116061
  121789
  120887
  120409
  110950
GH16+CBM50+CBM50+CBM50+CBM50
  119404
GH17
  121022
  114006
  121814
  117344
  114702
  118741
  116488
GH18
  118667
  113338
  120019
  117986
  119622
GH20
  115007
  116781
  115962
GH27
  116699
GH28
  111551
GH31
  121593
  120180
  112245
  114164
  112632
  113373
  115238
GH32
  112597
GH35
  113381
GH36
  116203
  121759
  121093
GH37
  120534
GH38
  111983
GH39
  113984
  113893
GH43
  114730
  111036
  119121
  111002
  121778
GH43+CBM91
  117117
  118102
  117614
GH45
  120799
GH47
  115761
  119128
  116150
  119825
  114005
  116166
  119476
  120233
  111707
GH51
  114480
  120861
GH55
  112134
  118657
  112586
GH62
  114024
GH63
  114579
GH64
  120877
  120407
  111857
GH65+CBMnc
  119988
GH67
  111815
GH71
  116793
GH72
  113935
  112599
  111938
  119938
GH72+CBM43
  117359
GH75
  117346
GH76
  114333
  119601
  113314
  118840
  117717
GH78
  115024
  113311
GH79
  120194
  116723
GH81
  117324
GH88
  112852
GH89
  113734
GH92
  114854
  120823
GH95
  117510
GH105
  114463
  116374
GH114
  116563
  115259
GH115
  114034
  112891
GH125
  117076
  121173
GH127
  111239
  117032
GH128
  115289
  114906
  121833
  119049
  115792
GH130
  117854
GH132
  112730
  112883
GH135
  116565
GH139
  121808
GH141
  117669
GH152
  117130
GH154
  113851
GH172
  121658
GHnc
  118322
  121953
  113773
  119279
  112126
  119876
  113169
GT1
  120943
  113425
  113416
  120521
  111399
  113115
  111892
  117600
  115794
GT2
  119277
  114636
  118153
  119278
  114614
  120020
  111562
  111006
  113263
  113134
  112291
  112716
  116076
  113021
GT3
  121687
GT4
  121423
  119844
  116561
  111649
  118024
GT8
  112390
  114761
  114806
  116695
GT15
  119611
  120895
  121357
  113958
GT17
  112483
  115136
GT20
  119269
  120751
  116284
  118683
GT21
  121599
GT22
  113043
  114449
  116632
  118210
GT24
  111607
GT25
  118159
GT32
  121038
  121879
  115125
  114562
  120973
GT33
  112999
GT34
  119002
  117871
GT35
  117270
GT39
  118498
  120911
GT41
  112541
GT48
  117358
GT50
  116151
GT57
  115828
  118314
GT58
  121386
GT59
  111895
GT61
  113692
GT62
  113911
  112253
  115876
  111581
  121178
GT66
  117891
GT69
  114123
  112116
GT71
  113982
  115863
  113767
GT76
  118738
GT90
  117836
  121402
  116303
  121264
  121026
  115862
GTnc
  120625
  114104
  116671
  121904
  120972
  113436
  113197
  118157
  115594
  120123
  116195
  121791
  120974
  116031
PL1
  118450
CE1
  117536
CE4
  113552
  118429
  113550
CE5
  111375
  120954
  116949
  116717
CE9
  120313
  112280
CE16
  118690
CEnc
  113128
AA1
  111906
  117226
  113821
  119496
  119335
  119574
  118710
  111229
  112686
  118920
  120323
  119386
  115406
  118932
AA2
  116684
AA3
  118354
  121776
  118590
  112427
  111171
  121060
  113580
  121987
  112274
  111676
  112853
  119312
  112079
  116141
  111867
  111544
  113989
  117219
  116655
  112806
  112561
  117495
  112033
AA4
  112011
  120802
  121647
AA5
  119166
  117617
  113434
AA6
  119498
AA7
  115760
AA9
  111376
  113897
  121089
AA9+CBM1
  111647
  119982
  120817
AA11
  121701
  113830
  120408
AA12
  116306
AA14
  115995
AAnc
  116920
CBM16
  117713
  120297
CBM18+CBM18
  119243
CBM18+CE4
  114728
CBM18+GH16
  117091
CBM21
  115722
CBM48
  111775
  120768
CBM48+GH13
  111302
CBM50
  111211
CBM87+CE18
  116562
  117925